# Protein export - Bradyrhizobium quebecense
KEGG pathway bqb03060
Organism: Bradyrhizobium quebecense (Prokaryotes > Bacteria > Alphaproteobacteria > Bradyrhizobium)
Derived from the reference map by orthology, which does not show that the pathway is active here.
Class: Genetic Information Processing > Folding, sorting and degradation

## Genes
- secY (J4P68_0003070): preprotein translocase subunit SecY [K03076]
- secE (J4P68_0003255): preprotein translocase subunit SecE [K03073]
- secG (J4P68_0000655): preprotein translocase subunit SecG [K03075]
- secD (J4P68_0038725): protein translocase subunit SecD [K03072]
- secF (J4P68_0038730): protein translocase subunit SecF [K03074]
- yajC (J4P68_0038720): preprotein translocase subunit YajC [K03210]
- yidC (J4P68_0016585): membrane protein insertase YidC [K03217]
- secA (J4P68_0021190): preprotein translocase subunit SecA [K03070; EC 7.4.2.8]
- secB (J4P68_0019330): protein-export chaperone SecB [K03071]
- ffh (J4P68_0018380): signal recognition particle protein [K03106; EC 3.6.5.4]
- ffs (J4P68_0016680): signal recognition particle sRNA small type [K01983]
- ftsY (J4P68_0018340): signal recognition particle-docking protein FtsY [K03110]
- J4P68_0038660: twin-arginine translocase TatA/TatE family subunit [K03116]
- tatB (J4P68_0038665): Sec-independent protein translocase protein TatB [K03117]
- tatC (J4P68_0038670): twin-arginine translocase subunit TatC [K03118]
- lepB (J4P68_0001825): signal peptidase I [K03100; EC 3.4.21.89]
- lepB (J4P68_0003310): signal peptidase I [K03100; EC 3.4.21.89]
- lepB (J4P68_0023025): signal peptidase I [K03100; EC 3.4.21.89]
- lspA (J4P68_0010330): signal peptidase II [K03101; EC 3.4.23.36]
- lspA (J4P68_0011920): signal peptidase II [K03101; EC 3.4.23.36]
